# Acylcarnitine (2E,4E)-Dodeca-2,4-dienoylcarnitine (SMP0124035, PW125491)

Organism: Homo sapiens
Category: Metabolite Pathway / Metabolic

## Reactions among these elements
1. Malonyl-CoA => Acetyl-CoA + Carbon dioxide; catalyst: Malonyl-CoA decarboxylase, mitochondrial (MLYCD)
2. Acetyl-CoA + L-Carnitine <=> L-Acetylcarnitine + Coenzyme A; catalyst: Carnitine O-acetyltransferase (CRAT)
3. L-Acetylcarnitine + L-Carnitine => Acetyl-CoA + Coenzyme A; catalyst: Carnitine O-acetyltransferase (CRAT)
4. Acetyl-CoA => Malonyl-CoA; catalyst: Acetyl-CoA carboxylase 1 (ACACA)

## Proteins
Carnitine O-palmitoyltransferase 1, liver isoform (CPT1A, P50416); Long-chain fatty acid transport protein 1 (SLC27A1, Q6PCB7); Mitochondrial carnitine/acylcarnitine carrier protein (SLC25A20, O43772); Long-chain-fatty-acid--CoA ligase 1 (ACSL1, P33121); Acetyl-CoA carboxylase 1 (ACACA, Q13085); Malonyl-CoA decarboxylase, mitochondrial (MLYCD, O95822); Carnitine O-palmitoyltransferase 2, mitochondrial (CPT2, P23786); Carnitine O-acetyltransferase (CRAT, P43155); Transporter

## Genes in the diagram
SLC22A5

## Compounds and other labels in the diagram
Acetyl-CoA; Adenosine monophosphate; Adenosine triphosphate; Biotin; Carbon dioxide; Coenzyme A; Fatty Acids; L-Acetylcarnitine; L-Carnitine; Magnesium; Malonyl-CoA; Manganese; Pyrophosphate

## Summary
(2E,4E)-Dodeca-2,4-dienoylcarnitine is an acylcarnitine. The general role of acylcarnitines is to transport acyl-groups, organic acids and fatty acids, from the cytoplasm into the mitochondria so that they can be broken down to produce energy. As part of this process, (2E,4E)-dodeca-2,4-dienoic acid is first transported into the cell via the long-chain fatty acid transport protein 1 (FATP1). Once inside the cell it undergoes a reaction to form an acyl-CoA derivative called (2E,4E)-dodeca-2,4-dienoyl-CoA. This reaction is facilitated by the long-chain fatty-acid CoA ligase 1 protein, which adds a CoA moiety to appropriate acyl groups. Many acyl-CoA groups will then further react with other zwitterionic compounds such as carnitine (to form acylcarnitines) and amino acids (to form acyl amides). The carnitine needed to form acylcarnitines inside the cell is transported into the cell by the organic cation/carnitine transporter 2. In forming an acylcarnitine derivative, (2E,4E)-dodeca-2,4-dienoyl-CoA reacts with L-carnitine to form (2E,4E)-dodeca-2,4-dienoylcarnitine. This reaction is catalyzed by carnitine O-palmitoyltransferase. This enzyme resides in the mitochondrial outer membrane. While this reaction takes place, the (2E,4E)-dodeca-2,4-dienoylcarnitine is moved into the mitochondrial intermembrane space. Following the reaction, the newly synthesized acylcarnitine is transported into the mitochondrial matrix by a mitochondrial carnitine/acylcarnitine carrier protein found in the mitochondrial inner membrane. Once in the matrix, (2E,4E)-dodeca-2,4-dienoylcarnitine can react with the carnitine O-palmitoyltransferase 2 enzyme found in the mitochondrial inner membrane to once again form (2E,4E)-dodeca-2,4-dienoyl-CoA and L-carnitine. (2E,4E)-Dodeca-2,4-dienoyl-CoA then enters into the mitochondrial beta-oxidation pathway to form aceytl-CoA. Acetyl-CoA can go on to enter the TCA cycle, or it can react with L-carnitine to form L-acetylcarnitine in a reaction catalyzed by Carnitine O-acetyltransferase. This reaction can occur in both directions, and L-acetylcarnitine and CoA can react to form acetyl-CoA and L-carnitine in certain circumstances. Finally, acetyl-CoA in the cytosol can be catalyzed by acetyl-CoA carboxylase 1 to form malonyl-CoA, which inhibits the action of carnitine O-palmitoyltransferase 1, thereby preventing (2E,4E)-dodeca-2,4-dienoylcarnitine from forming and thereby preventing it from being transported into the mitochondria.

## References
PMID 1607358, PMID 8584017, PMID 14702039, PMID 12189492, PMID 7892212